# External stimuli response > gravity > sensing and signalling > signalling protein factor (ARG1)

Organism: Oropetium thomaeum
Source: MapMan bin assignment (PLAZA 5.0)

Genes assigned to this bin (3):
- Ot_Chr3_g26739
- Ot_Chr2_g15936
- Ot_Chr1_g04160

Identifier: 26.3.1.7
Parent bin: External stimuli response > gravity > sensing and signalling
